MapMan bin: Chromatin organisation > chromatin structure > structure modulation
Species: Arabidopsis thaliana
Database: MapMan bin assignment (MapMan store resource 532)
Identifier: 12.1.4
Parent bin: Chromatin organisation > chromatin structure
Child terms with annotated genes: Chromatin organisation > chromatin structure > structure modulation > regulatory protein (DEK) (4)

Chromatin organisation > chromatin structure > structure modulation > regulatory protein (DEK) (4):
AT3G48710, AT4G26630, AT5G55660, AT5G63550
